DTTP biosynthesis in Krasilnikovia cinnamomea

Class: Pyrimidine metabolism. Proteins placed by automatic annotation (unreviewed entries).

Member: thymidylate synthase (FAD) (EC 2.1.1.148). Genes: thyX (EV385_1433, A0A4Q7ZFX4)
  dUMP + (6R)-5,10-methylene-5,6,7,8-tetrahydrofolate + NADPH + H(+) = dTMP + (6S)-5,6,7,8-tetrahydrofolate + NADP(+) [RHEA:29043]
